Polypeptide chain elongation in Legionella longbeachae NSW150

Class: Protein biosynthesis. Proteins placed by automatic annotation (unreviewed entries).

Other members. Genes: efp (LLO_0457, D3HPH4)
